Reactions with no subsystem in unclassified Bilophila (metagenomic species pangenome msp_1076) (part 2 of 2)
Subsystem of Gut microbiome atlas model msp_1076, a genome-scale metabolic model of unclassified Bilophila (metagenomic species pangenome msp_1076). It holds 324 reactions.

- NADPH + H+ + GDP-4-oxo-L-rhamnose => NADP + GDP-L-rhamnose in the cytosol. dTDP-6-deoxy-L-mannose:NADP+ 4-oxidoreductase (EC 1.1.1.133), no gene assigned.
- NAD + 5beta-Cholestane-3alpha,7alpha,26-triol <=> NADH + H+ + 3alpha,7alpha-Dihydroxy-5beta-cholestan-26-al in the cytosol. rxn03282 (EC 1.1.1.1), no gene assigned.
- H2O + Se-Adenosylselenohomocysteine <=> Adenosine + Selenohomocysteine in the cytosol. Se-Adenosylselenohomocysteine hydrolase (EC 3.3.1.1), no gene assigned.
- UDP-N-acetylglucosamine + N-acetylmuramoyl-L-alanyl-D-glutamyl-L-lysyl-D-alanyl-D-alanine-diphosphoundecaprenol <=> UDP + Undecaprenyl-diphospho-N-acetylmuramoyl-(N-acetylglucosamine)-L-alanyl-D-glutamyl-L-lysyl-D-alanyl-D-alanine in the cytosol. UDP-N-acetylglucosamine-N-acetylmuramyl-(pentapeptide)pyrophosphoryl-undecaprenol N-acetylglucosamine transferase (EC 2.4.1.227), no gene assigned.
- ATP + NH3 + Undecaprenyl-diphospho-N-acetylmuramoyl-(N-acetylglucosamine)-L-alanyl-D-glutamyl-L-lysyl-D-alanyl-D-alanine => ADP + Phosphate + H+ + Undecaprenyl-diphospho-N-acetylmuramoyl-(N-acetylglucosamine)-L-alanyl-D-glutaminyl-L-lysyl-D-alanyl-D-alanine in the cytosol. Undecaprenyl-diphospho-N-acetylmuramoyl-(N-acetylglucosamine)- (EC 6.3.1.2), no gene assigned.
- ATP + NH3 + Undecaprenyl-diphospho-N-acetylmuramoyl--N-acetylglucosamine-L-ala-D-glu-meso-2-6-diaminopimeloyl-D-ala-D-ala => ADP + Phosphate + H+ + Undecaprenyl-diphospho-N-acetylmuramoyl-(N-acetylglucosamine)-L-alanyl-D-glutaminyl-meso-2,6-diaminopimeloyl-D-alanyl-D-alanine in the cytosol. Undecaprenyl-diphospho-N-acetylmuramoyl-(N-acetylglucosamine)- (EC 6.3.1.2), no gene assigned.
- H2O + GQ1 => Neu5Ac + GT1b in the cytosol. Acylneuraminyl hydrolase (EC 3.2.1.18), no gene assigned.
- H2O + GT1b => Neu5Ac + GD1b in the cytosol. rxn03467 (EC 3.2.1.18), no gene assigned.
- trans-3-Chloro-2-propene-1-ol => 2 H+ + 3-Chloroallyl aldehyde in the cytosol. rxn03548 (EC 1.1.1.1), no gene assigned.
- cis-3-Chloro-2-propene-1-ol => 2 H+ + 3-Chloroallyl aldehyde in the cytosol. rxn03549 (EC 1.1.1.1), no gene assigned.
- Isopentenyldiphosphate + all trans Decaprenyl diphosphate => PPi + Bactoprenyl diphosphate in the cytosol. di-trans,poly-cis-decaprenyl-diphosphate:isopentenyl-diphosphate (EC 2.5.1.31), no gene assigned.
- Undecaprenyl-diphospho-N-acetylmuramoyl--N-acetylglucosamine-L-ala-D-glu-meso-2-6-diaminopimeloyl-D-ala-D-ala + two linked disacharide pentapeptide murein units (uncrosslinked, middle of chain) <=> Bactoprenyl diphosphate + three linked disacharide pentapeptide murein units (uncrosslinked, middle of chain) in the cytosol. murein polymerizing transglycosylase 2 (three linked units), no gene assigned.
- three linked disacharide pentapeptide murein units (uncrosslinked, middle of chain) <=> 2 D-Alanine + three disacharide linked murein units (pentapeptide crosslinked tetrapeptide (A2pm->D-ala) tetrapeptide corsslinked tetrapeptide (A2pm->D-ala)) (middle of chain) in the cytosol. murein crosslinking transpeptidase 1A:(A2pm->D-ala) (periplasm), no gene assigned.
- H2O + two disacharide linked murein units, pentapeptide crosslinked tetrapeptide (A2pm->D-ala) (middle of chain) <=> D-Alanine + two disacharide linked murein units, tetrapeptide corsslinked tetrapeptide (A2pm->D-ala) (middle of chain) in the cytosol. murein D,D-carboxypeptidase (murein5px4p) (periplasm) (EC 3.4.16.4), no gene assigned.
- H2O + three disacharide linked murein units (pentapeptide crosslinked tetrapeptide (A2pm->D-ala) tetrapeptide corsslinked tetrapeptide (A2pm->D-ala)) (middle of chain) <=> D-Alanine + three disacharide linked murein units (tetrapeptide crosslinked tetrapeptide (A2pm->D-ala) & tetrapeptide corsslinked tetrapeptide (A2pm->D-ala)) (middle of chain) in the cytosol. murein D,D-carboxypeptidase (murein5px4px4p) (periplasm) (EC 3.4.16.4), no gene assigned.
- H2O + two linked disacharide pentapeptide murein units (uncrosslinked, middle of chain) <=> D-Alanine + two linked disacharide pentapeptide and tetrapeptide murein units (uncrosslinked, middle of chain) in the cytosol. murein D,D-carboxypeptidase (murein5p5p) (periplasm) (EC 3.4.16.4), no gene assigned.
- H2O + two linked disacharide pentapeptide and tetrapeptide murein units (uncrosslinked, middle of chain) <=> D-Alanine + two linked disacharide tetrapeptide murein units (uncrosslinked, middle of chain) in the cytosol. murein D,D-carboxypeptidase (murein5p4p) (periplasm) (EC 3.4.16.4), no gene assigned.
- H2O + two linked disacharide pentapeptide and tripeptide murein units (uncrosslinked, middle of chain) <=> D-Alanine + two linked disacharide tetrapeptide and tripeptide murein units (uncrosslinked, middle of chain) in the cytosol. murein D,D-carboxypeptidase (murein5p3p) (periplasm) (EC 3.4.16.4), no gene assigned.
- H2O + two linked disacharide tetrapeptide murein units (uncrosslinked, middle of chain) <=> D-Alanine + two linked disacharide tetrapeptide and tripeptide murein units (uncrosslinked, middle of chain) in the cytosol. murein L,D-carboxypeptidase (murein4p4p) (periplasm) (EC 3.4.17.13), no gene assigned.
- H2O + two linked disacharide tetrapeptide and tripeptide murein units (uncrosslinked, middle of chain) <=> D-Alanine + two linked disacharide tripeptide murein units (uncrosslinked, middle of chain) in the cytosol. murein L,D-carboxypeptidase (murein4p3p) (periplasm) (EC 3.4.17.13), no gene assigned.
- H2O + two disacharide linked murein units, pentapeptide crosslinked tetrapeptide (A2pm->D-ala) (middle of chain) <=> two linked disacharide pentapeptide and tetrapeptide murein units (uncrosslinked, middle of chain) in the cytosol. murein D,D-endopeptidase (murein5px4p) (periplasm), no gene assigned.
- H2O + 5'-Ribonucleotide => Phosphate + H+ + Ribonucleoside in the cytosol. 5'-ribonucleotide phosphohydrolase (EC 3.1.3.5), no gene assigned.
- ATP + CoA + H+ + fa1 => PPi + AMP + fa1coa in the cytosol. FACOAL140(ISO) (EC 6.2.1.3), no gene assigned.
- ATP + CoA + H+ + fa4 => PPi + AMP + fa4coa in the cytosol. FACOAL150(anteiso) (EC 6.2.1.3), no gene assigned.
- ATP + CoA + H+ + fa3 => PPi + AMP + fa3coa in the cytosol. FACOAL150(ISO) (EC 6.2.1.3), no gene assigned.
- ATP + CoA + H+ + fa6 => PPi + AMP + fa6coa in the cytosol. FACOAL160(ISO) (EC 6.2.1.3), no gene assigned.
- ATP + CoA + H+ + fa12 => PPi + AMP + fa12coa in the cytosol. FACOAL170(anteiso) (EC 6.2.1.3), no gene assigned.
- ATP + CoA + H+ + fa11 => PPi + AMP + fa11coa in the cytosol. FACOAL170(ISO) (EC 6.2.1.3), no gene assigned.
- Phosphate + H+ + Glycogen <=> Glucose-1-phosphate + glycogen(n-1) in the cytosol. cpd00155 phosphorylase (EC 2.4.1.1), no gene assigned.
- Phosphate + H+ + branching glycogen <=> Glucose-1-phosphate + glycogen(n-1)branch in the cytosol. glycogen phosphorylase (EC 2.4.1.1), no gene assigned.
- 2 Oxidizedferredoxin + H2 => 2 H+ + 2 Reducedferredoxin in the cytosol. Reduced ferredoxin:H+ oxidoreductase (EC 1.12.7.2), no gene assigned.
- H2O2 + 2 Cl- + 2 RH <=> 2 H2O + 2 RCl in the cytosol. Chloride:hydrogen-peroxide oxidoreductase (EC 1.11.1.10), no gene assigned.
- H2O2 + Cl- + RH <=> 2 H2O + RCl in the cytosol. chloride:hydrogen-peroxide oxidoreductase (EC 1.11.1.10), no gene assigned.
- H2O + 3-Acylpyruvate => Pyruvate + Carboxylic acid + H+ in the cytosol. 3-Acylpyruvate acylhydrolase (EC 3.7.1.5), no gene assigned.
- NADH + H+ + Ketone => NAD + Secondary alcohol in the cytosol. Secondary_alcohol:NAD+ oxidoreductase (EC 1.1.1.1), no gene assigned.
- H2O + Phosphate monoester => Phosphate + Alcohol + H+ in the cytosol. Orthophosphoric-monoester phosphohydrolase (alkaline optimum) (EC 3.1.3.1, 3.1.3.2), no gene assigned.
- 2 S-Adenosyl-L-methionine + S + Dethiobiotin => 2 L-Methionine + BIOT + 2 5'-Deoxyadenosine in the cytosol. Dethiobiotin:sulfur sulfurtransferase (EC 2.8.1.6), no gene assigned.
- S-Adenosyl-L-methionine + Dihydroflavodoxin + [Formate C-acetyltransferase]-glycine <=> L-Methionine + 5'-Deoxyadenosine + Flavodoxin semiquinone + [Formate C-acetyltransferase]-glycin-2-yl radical in the cytosol. Formate acetyltransferase-glycine (EC 1.97.1.4), no gene assigned.
- L-Methionine + 3MOP <=> L-Isoleucine + 4-methylthio 2-oxobutyrate in the cytosol. Aminotransferase, no gene assigned.
- O2 + (S)-2-Hydroxyacid => H2O2 + 2-Oxo acid in the cytosol. (S)-2-Hydroxy-acid:oxygen 2-oxidoreductase (EC 1.1.3.15), no gene assigned.
- NADH + NH3 + 2-Oxo acid => H2O + NAD + alpha-Amino acid in the cytosol. rxn05778 (EC 1.4.1.1, 1.4.1.2, 1.4.1.3, 1.4.1.4, 1.4.1.5, 1.4.1.7, 1.4.1.8, 1.4.1.9, 1.4.1.10, 1.4.1.12, 1.4.1.15, 1.4.1.19, 1.4.1.20), no gene assigned.
- NADPH + NH3 + 2-Oxo acid => H2O + NADP + alpha-Amino acid in the cytosol. rxn05779 (EC 1.4.1.1, 1.4.1.2, 1.4.1.3, 1.4.1.4, 1.4.1.5, 1.4.1.7, 1.4.1.8, 1.4.1.9, 1.4.1.10, 1.4.1.12, 1.4.1.15, 1.4.1.19, 1.4.1.20), no gene assigned.
- NADPH + H+ + trans-2,3-Dehydroacyl-[acyl-carrier protein] => NADP + Acyl-[acyl-carrier protein] in the cytosol. Acyl-[acyl-carrier protein]:NADP+ oxidoreductase (A-specific) (EC 1.3.1.10, 1.3.1.39), no gene assigned.
- NADH + H+ + Q => NAD + QH2 in the cytosol. NADH:ubiquinone oxidoreductase (EC 1.6.5.3), no gene assigned.
- H2O + Protein tyrosine phosphate => Phosphate + H+ + Protein tyrosine in the cytosol. Protein-tyrosine-phosphate phosphohydrolase (EC 3.1.3.48), no gene assigned.
- 2 O2 + 2 3-Hydroxyanthranilate => 2 H2O2 + 2 H+ + Cinnavalininate in the cytosol. Hydorogen-peroxide:hydrogen-peroxide oxidoreductase (EC 1.11.1.6), no gene assigned.
- S-Adenosyl-L-methionine + DNA adenine => S-Adenosyl-homocysteine + H+ + DNA 6-methylaminopurine in the cytosol. rxn06285 (EC 2.1.1.72), no gene assigned.
- tRNA uridine => tRNA pseudouridine in the cytosol. tRNA-uridine uracilmutase (EC 5.4.99.12), no gene assigned.
- S-Adenosyl-L-methionine + Phospholipid olefinic fatty acid => S-Adenosyl-homocysteine + H+ + Phospholipid cyclopropane fatty acid in the cytosol. S-Adenosyl-L-methionine:unsaturated-phospholipid methyltransferase (EC 2.1.1.79), no gene assigned.
- H2O + GM3 => Neu5Ac + LacCer in the cytosol. rxn06394 (EC 3.2.1.18), no gene assigned.
- Base Q + tRNA guanine => H+ + Guanine + tRNA queuine in the cytosol. tRNA-guanine:queuine tRNA-ribosyltransferase (EC 2.4.2.29), no gene assigned.
- H2O + Monocarboxylic acid amide => NH3 + Carboxylic acid in the cytosol. Monocarboxylic acid amide amidohydrolase (EC 3.5.1.4), no gene assigned.
- NAD + Protein dithiol => NADH + H+ + Protein disulfide in the cytosol. NADH:protein-disulfide oxidoreductase (EC 1.8.1.8), no gene assigned.
- NADP + Protein dithiol <=> NADPH + H+ + Protein disulfide in the cytosol. NADPH:protein-disulfide oxidoreductase (EC 1.8.1.8), no gene assigned.
- UDP-glucose + (Glycerophosphate)n <=> UDP + alpha-D-Glucosylpoly(glycerol phosphate) in the cytosol. UDPglucose:poly(glycerol-phosphate) alpha-D-glucosyltransferase (EC 2.4.1.52), no gene assigned.
- H2O + S-(2-Hydroxyacyl)glutathione => GSH + 2-Hydroxy carboxylate in the cytosol. S-(2-Hydroxyacyl)glutathione hydrolase (EC 3.1.2.6), no gene assigned.
- H2O + N-Substituted aminoacyl-tRNA => H+ + tRNA + N-Substituted amino acid in the cytosol. Aminoacyl-tRNA aminoacylhydrolase (EC 3.1.1.29), no gene assigned.
- H2O + GM2 => Neu5Ac + GA2 in the cytosol. rxn06752 (EC 3.2.1.18), no gene assigned.
- H2O + GA2 => N-Acetyl-D-chondrosamine + LacCer in the cytosol. beta-D-Galactosyl-1,4-beta-D-glucosylceramide (EC 3.2.1.52), no gene assigned.
- H2O + GD1a => Neu5Ac + GM1 in the cytosol. rxn06760 (EC 3.2.1.18), no gene assigned.
- H2O + Cyanoglycoside => D-Glucose + Cyanohydrin in the cytosol. Cyanoglycoside glucohydrolase (EC 3.2.1.21), no gene assigned.
- H2O + alpha-Methyl-D-glucoside <=> D-Glucose + Methanol in the cytosol. beta-glucosidase (methyl-alpha-D-glucoside) (EC 3.2.1.21), no gene assigned.
- H2O + beta-Methylglucoside <=> D-Glucose + Methanol in the cytosol. beta-glucosidase (EC 3.2.1.21), no gene assigned.
- H2O2 + Methanol => 2 H2O + Formaldehyde in the cytosol. Hydorogen-peroxide:hydrogen-peroxide oxidoreductase (EC 1.11.1.6, 1.11.1.7), no gene assigned.
- H2O + Protein glutamate methyl ester <=> H+ + Methanol + Protein glutamate in the cytosol. Protein-L-glutamate-O4-methyl-ester acylhydrolase (EC 3.1.1.61), no gene assigned.
- S-Adenosyl-L-methionine + Protein glutamate => S-Adenosyl-homocysteine + Protein glutamate methyl ester in the cytosol. S-Adenosyl-L-methionine:protein-L-glutamate O-methyltransferase (EC 2.1.1.80), no gene assigned.
- cis-3-Chloro-2-propene-1-ol => 2 H+ + cis-3-Chloroallyl aldehyde in the cytosol. rxn06889 (EC 1.1.1.1), no gene assigned.
- H2O + Formyl-L-methionyl peptide <=> Formate + H+ + Methionyl peptide in the cytosol. Formyl-L-methionyl peptide amidohydrolase (EC 3.5.1.88), no gene assigned.
- 2 H+ + O2- + Reduced rubredoxin <=> H2O2 + Oxidized rubredoxin in the cytosol. rubredoxin:superoxide oxidoreductase (EC 1.15.1.2), no gene assigned.
- H2O + Amide => NH3 + Carboxylic acid in the cytosol. rxn07056 (EC 3.5.1.1, 3.5.1.2, 3.5.1.3, 3.5.1.4, 3.5.1.5, 3.5.1.6, 3.5.1.12, 3.5.1.19, 3.5.1.20, 3.5.1.29, 3.5.1.30, 3.5.1.35, 3.5.1.38, 3.5.1.42, 3.5.1.43, 3.5.1.44), no gene assigned.
- 2 GTP <=> 2 PPi + cdiGMP in the cytosol. rxn07846 (EC 4.6.1.-), no gene assigned.
- NADPH + H+ + 3-oxo-cis-dodec-5-enoyl-[acyl-carrier protein] => NADP + (R)-3-hydroxy-cis-dodec-5-enoyl-[acyl-carrier protein] in the cytosol. 3-oxoacyl-[acyl-carrier-protein] reductase (n-C12:1) (EC 1.1.1.100), no gene assigned.
- NADPH + H+ + 3-oxo-cis-myristol-7-eoyl-[acyl-carrier protein] => NADP + (R)-3-hydroxy-cis-myristol-7-eoyl-[acyl-carrier protein] in the cytosol. 3-oxoacyl-[acyl-carrier-protein] reductase (n-C14:1) (EC 1.1.1.100), no gene assigned.
- NADPH + H+ + 3-oxo-cis-palm-9-eoyl-[acyl-carrier protein] => NADP + (R)-3-hydroxy-cis-palm-9-eoyl-[acyl-carrier protein] in the cytosol. 3-oxoacyl-[acyl-carrier-protein] reductase (n-C16:1) (EC 1.1.1.100), no gene assigned.
- NADPH + H+ + 3-Oxooctadecanoyl-[acyl-carrier protein] => NADP + R-3-Hydroxyoctadecanoyl-acyl-carrierprotein- in the cytosol. 3-oxoacyl-[acyl-carrier-protein] reductase (n-C18:0) (EC 1.1.1.100), no gene assigned.
- NADPH + H+ + 3-oxo-cis-vacc-11-enoyl-[acyl-carrier protein] => NADP + (R)-3-hydroxy-cis-vacc-11-enoyl-[acyl-carrier protein] in the cytosol. 3-oxoacyl-[acyl-carrier-protein] reductase (n-C18:1) (EC 1.1.1.100), no gene assigned.
- NADPH + H+ + Acetoacetyl-ACP => NADP + (R)-3-Hydroxyacyl-[acyl-carrier protein] in the cytosol. 3-oxoacyl-[acyl-carrier-protein] reductase (n-C4:0) (EC 1.1.1.100), no gene assigned.
- S-Adenosyl-L-methionine + S + Dethiobiotin => L-Methionine + H+ + BIOT + 5'-Deoxyadenosine in the cytosol. Biotin synthase (EC 2.8.1.6), no gene assigned.
- 2 S-Adenosyl-L-methionine + Phosphatidylglycerol dihexadec-9-enoyl => 2 S-Adenosyl-homocysteine + 2 H+ + cyclopropane phosphatidylglycerol dihexadec-9,10-cyclo-anoyl in the cytosol. cyclopropane fatty acid synthase (Phosphatidylglycerol, n-C16:0) (EC 2.1.1.79), no gene assigned.
- 2 S-Adenosyl-L-methionine + Phosphatidylglycerol dioctadec-11-enoyl => 2 S-Adenosyl-homocysteine + 2 H+ + cyclopropane phosphatidylglycerol dioctadec-11,12-cyclo-anoyl in the cytosol. cyclopropane fatty acid synthase (Phosphatidylglycerol, n-C18:0) (EC 2.1.1.79), no gene assigned.
- ATP + CoA + H+ + tetradecenoate => PPi + AMP + Tetradecenoyl-CoA in the cytosol. fatty-acid-CoA ligase (tetradecenoate transport via vectoral Co-A coupling) (EC 6.2.1.3), no gene assigned.
- ATP + CoA + H+ + hexadecenoate => PPi + AMP + Hexadecenoyl-CoA in the cytosol. fatty-acid-CoA ligase (hexadecenoate transport via vectoral Co-A coupling) (EC 6.2.1.3), no gene assigned.
- ATP + CoA + H+ + octadecenoate => PPi + AMP + Octadecenoyl-CoA in the cytosol. fatty-acid-CoA ligase (octadecenoate transport via vectoral Co-A coupling) (EC 6.2.1.3), no gene assigned.
- ATP + CoA + H+ + Hexanoate => PPi + AMP + Hexanoyl-CoA in the cytosol. fatty-acid-CoA ligase (hexanoate transport via vectoral Co-A coupling) (EC 6.2.1.3), no gene assigned.
- H2O + Glycerophosphoserine => L-Serine + Glycerol-3-phosphate in the cytosol. Glycerophosphodiester phosphodiesterase (Glycerophosphoserine) (EC 3.1.4.46), no gene assigned.
- L-Serine + CDP-diacylglycerol => CMP + phosphatidylserine (Ecoli) in the cytosol. Phosphatidylserine syntase (Ecoli) (EC 2.7.8.8), no gene assigned.
- H+ + phosphatidylserine (Ecoli) => CO2 + Phosphatidylethanolamine (Ecoli) in the cytosol. Phosphatidylserine decarboxylase (Ecoli) (EC 4.1.1.65), no gene assigned.
- H2O + Glycerophosphoglycerol => Glycerol-3-phosphate + Glycerol in the cytosol. Glycerophosphodiester phosphodiesterase (Glycerophosphoglycerol) (EC 3.1.4.46), no gene assigned.
- L-Lactate + Ubiquinone-8 => Pyruvate + Ubiquinol-8 in the cytosol. L-Lactate dehydrogenase (ubiquinone) (EC 1.1.2.3), no gene assigned.
- L-Lactate + Menaquinone 8 => Pyruvate + Menaquinol 8 in the cytosol. L-Lactate dehydrogenase (menaquinone) (EC 1.1.2.3), no gene assigned.
- H2O + two disacharide linked murein units, pentapeptide crosslinked tetrapeptide (A2pm->D-ala) (middle of chain) <=> Ala-Ala + two disacharide linked murein units, tripeptide crosslinked tetrapeptide (A2pm->D-ala) (middle of chain) in the cytosol. murein L,D-carboxypeptidase (murein5px4p) (periplasm) (EC 3.4.17.13), no gene assigned.
- H2O + two linked disacharide pentapeptide murein units (uncrosslinked, middle of chain) <=> Ala-Ala + two linked disacharide pentapeptide and tripeptide murein units (uncrosslinked, middle of chain) in the cytosol. murein L,D-carboxypeptidase (murein5p5p) (periplasm) (EC 3.4.17.13), no gene assigned.
- H2O + two disacharide linked murein units, pentapeptide corsslinked tripeptide (A2pm->A2pm) (middle of chain) <=> Ala-Ala + two disacharide linked murein units, tripeptide crosslinked tripeptide (A2pm->A2pm) (middle of chain) in the cytosol. murein L,D-carboxypeptidase (murein5px3p) (periplasm) (EC 3.4.17.13), no gene assigned.
- H2O + dIMP => Phosphate + H+ + Deoxyinosine in the cytosol. 5'-nucleotidase (dIMP) (EC 3.1.3.5), no gene assigned.
- 3-phosphoadenylylsulfate + glutaredoxin (reduced) => Adenosine 3-5-bisphosphate + Sulfite + glutaredoxin (oxidized) in the cytosol. phosphoadenylyl-sulfate reductase (glutaredoxin) (EC 1.8.4.8), no gene assigned.
- H2O + Adenosine 3-5-bisphosphate => Phosphate + AMP + H+ in the cytosol. Adenosine 3',5'-bisphosphate 3'(2')-phosphohydrolase (EC 3.1.3.7), no gene assigned.
- H2O + UDP-N-acetylglucosamine => UMP + N-Acetyl-D-glucosamine1-phosphate in the cytosol. UDP-N-acetyl-D-glucosamine pyrophosphohydrolase (periplasm) (EC 3.6.1.45), no gene assigned.
- ATP + N-Acetyl-D-glucosamine <=> ADP + N-Acetyl-D-glucosamine1-phosphate in the cytosol. ATP:N-acetyl-D-glucosamine 1-phosphotransferase (EC 2.7.1.162), no gene assigned.
- H2O + UDP-galactose => UMP + D-Galactose 1-phosphate in the cytosol. UDPgalactose pyrophosphohydrolase (EC 3.6.1.45), no gene assigned.
- H2O + UDPglucuronate => UMP + D-Glucuronate 1-phosphate in the cytosol. UDP-D-glucuronate pyrophosphohydrolase (periplasm) (EC 3.6.1.45), no gene assigned.
- ATP + CoA + H+ + octadecynoate => PPi + AMP + Octadecynoyl-CoA in the cytosol. fatty-acid--CoA ligase (octadecynoate) (EC 6.2.1.3), no gene assigned.
- S + Dethiobiotin => 2 H+ + BIOT in the cytosol. biotin synthase (EC 2.8.1.6), no gene assigned.
- AIR => Phosphate + Glycolaldehyde + Toxopyrimidine in the cytosol. 4-amino-5-hydroxymethyl-2-methylpyrimidine synthetase, no gene assigned.
- S-Adenosyl-L-methionine + Cytosine => S-Adenosyl-homocysteine + H+ + 5-Methylcytosine in the cytosol. cytosine 5-methyltransferase (EC 2.1.1.37), no gene assigned.
- 2,3-Dihydroxy-3-methylvalerate => H2O + (R)-2-Oxo-3-methylpentanoate in the cytosol. dihydroxy-acid dehydratase (2,3-dihydroxy-3-methylpentanoate) (EC 4.2.1.9), no gene assigned.
- 2 H2O + Arabinan <=> 3 L-Arabinose in the cytosol. alpha-N-arabinofuranosidase (EC 3.2.1.55), no gene assigned.
- H2O + 1,4-beta-D-Xylan <=> Xylose in the cytosol. xylan 1,4-beta-xylosidase (EC 3.2.1.37), no gene assigned.
- ATP + CoA + Fatty acid (Iso-C16:1) => PPi + AMP + Iso-C16:1 CoA in the cytosol. fatty-acid--CoA ligase (Iso-C16:1) (EC 6.2.1.3), no gene assigned.
- ATP + CoA + Fatty acid (Anteiso-C17:1) => PPi + AMP + Anteiso-C17:1 CoA in the cytosol. fatty-acid--CoA ligase (anteiso-C17:1) (EC 6.2.1.3), no gene assigned.
- ATP + CoA + Fatty acid (Iso-C17:1) => PPi + AMP + Iso-C17:1 CoA in the cytosol. fatty-acid--CoA ligase (Iso-C17:1) (EC 6.2.1.3), no gene assigned.
- NAD + TTP => NADP + dTDP in the cytosol. NAD kinase (dTTP) (EC 2.7.1.23), no gene assigned.
- 3 H2O + 2,3-diketo5-methylthio-1-phosphopentane => Phosphate + Formate + 7 H+ + 4-methylthio 2-oxobutyrate in the cytosol. 2,3-diketo-5-methylthio-1-phosphopentane degradation reaction, no gene assigned.
- 45 UDP-glucose + Prenol-45n teichoic acid => 45 UDP + Prenol-45n teichoic acid-glucose substituted in the cytosol. Poly(glycerol-phosphate) alpha-glucosyltransferase (EC 2.4.1.52), no gene assigned.
- CO2 + Diisoheptadecanoylphosphatidylethanolamine => 2 H+ + Diisoheptadecanoylphosphatidylserine in the cytosol. isoheptadecanoyl-phosphatidylserine decarboxylase (EC 4.1.1.65), no gene assigned.
- CO2 + Dianteisoheptadecanoylphosphatidylethanolamine => 2 H+ + Dianteisoheptadecanoylphosphatidylserine in the cytosol. anteisoheptadecanoyl-phosphatidylserine decarboxylase (EC 4.1.1.65), no gene assigned.
- CO2 + Diisotetradecanoylphosphatidylethanolamine => 2 H+ + Diisotetradecanoylphosphatidylserine in the cytosol. isotetradecanoyl-phosphatidylserine decarboxylase (EC 4.1.1.65), no gene assigned.
- CO2 + Diisopentadecanoylphosphatidylethanolamine => 2 H+ + Diisopentadecanoylphosphatidylserine in the cytosol. isopentadecanoyl-phosphatidylserine decarboxylase (EC 4.1.1.65), no gene assigned.
- CO2 + Dianteisopentadecanoylphosphatidylethanolamine => 2 H+ + Dianteisopentadecanoylphosphatidylserine in the cytosol. anteisopentadecanoyl-phosphatidylserine decarboxylase (EC 4.1.1.65), no gene assigned.
- CO2 + Diisohexadecanoylphosphatidylethanolamine => 2 H+ + Diisohexadecanoylphosphatidylserine in the cytosol. isohexadecanoyl-phosphatidylserine decarboxylase (EC 4.1.1.65), no gene assigned.
- 24 UDP-glucose + Palmitoyllipoteichoic acid (n=24), linked, unsubstituted => 24 UDP + Palmitoyllipoteichoic acid (n=24), linked, glucose substituted in the cytosol. palmitoyl-lipoteichoic acid synthesis (n=24), linked, glucose substituted (EC 2.4.1.52), no gene assigned.
- 24 UDP-glucose + Myristoyllipoteichoic acid (n=24), linked, unsubstituted => 24 UDP + Myristoyllipoteichoic acid (n=24), linked, glucose substituted in the cytosol. myristoyl-lipoteichoic acid synthesis (n=24), linked, glucose substituted (EC 2.4.1.52), no gene assigned.
- 24 UDP-glucose + Stearoyllipoteichoic acid (n=24), linked, unsubstituted => 24 UDP + Stearoyllipoteichoic acid (n=24), linked, glucose substituted in the cytosol. stearoyl-lipoteichoic acid synthesis (n=24), linked, glucose substituted (EC 2.4.1.52), no gene assigned.
- 24 UDP-glucose + Isoheptadecanoyllipoteichoic acid (n=24), linked, unsubstituted => 24 UDP + Isoheptadecanoyllipoteichoic acid (n=24), linked, glucose substituted in the cytosol. isoheptadecanoyl-lipoteichoic acid synthesis (n=24), linked, glucose substituted (EC 2.4.1.52), no gene assigned.
- 24 UDP-glucose + Anteisoheptadecanoyllipoteichoic acid (n=24), linked, unsubstituted => 24 UDP + Anteisoheptadecanoyllipoteichoic acid (n=24), linked, glucose substituted in the cytosol. anteisoheptadecanoyl-lipoteichoic acid synthesis (n=24), linked, glucose substituted (EC 2.4.1.52), no gene assigned.
- 24 UDP-glucose + Isotetradecanoyllipoteichoic acid (n=24), linked, unsubstituted => 24 UDP + Isotetradecanoyllipoteichoic acid (n=24), linked, glucose substituted in the cytosol. isotetradecanoyl-lipoteichoic acid synthesis (n=24), linked, glucose substituted (EC 2.4.1.52), no gene assigned.
- 24 UDP-glucose + Isopentadecanoyllipoteichoic acid (n=24), linked, unsubstituted => 24 UDP + Isopentadecanoyllipoteichoic acid (n=24), linked, glucose substituted in the cytosol. isopentadecanoyl-lipoteichoic acid synthesis (n=24), linked, glucose substituted (EC 2.4.1.52), no gene assigned.
- 24 UDP-glucose + Anteisopentadecanoyllipoteichoic acid (n=24), linked, unsubstituted => 24 UDP + Anteisopentadecanoyllipoteichoic acid (n=24), linked, glucose substituted in the cytosol. anteisopentadecanoyl-lipoteichoic acid synthesis (n=24), linked, glucose substituted (EC 2.4.1.52), no gene assigned.
- 24 UDP-glucose + Isohexadecanoyllipoteichoic acid (n=24), linked, unsubstituted => 24 UDP + Isohexadecanoyllipoteichoic acid (n=24), linked, glucose substituted in the cytosol. isohexadecanoyl-lipoteichoic acid synthesis (n=24), linked, glucose substituted (EC 2.4.1.52), no gene assigned.
- ATP + CoA + H+ + fa1 => PPi + AMP + Iso-C14:0 CoA in the cytosol. fatty-acid--CoA ligase (Iso-C14:0) (EC 6.2.1.3), no gene assigned.
- ATP + CoA + H+ + fa4 => PPi + AMP + Anteiso-C15:0 CoA in the cytosol. fatty-acid--CoA ligase (anteiso-C15:0) (EC 6.2.1.3), no gene assigned.
- ATP + CoA + H+ + fa3 => PPi + AMP + Iso-C15:0 CoA in the cytosol. fatty-acid--CoA ligase (Iso-C15:0) (EC 6.2.1.3), no gene assigned.
- ATP + CoA + H+ + fa6 => PPi + AMP + Iso-C16:0 CoA in the cytosol. fatty-acid--CoA ligase (Iso-C16:0) (EC 6.2.1.3), no gene assigned.
- ATP + CoA + H+ + fa12 => PPi + AMP + Anteiso-C17:0 CoA in the cytosol. fatty-acid--CoA ligase (anteiso-C17:0) (EC 6.2.1.3), no gene assigned.
- ATP + CoA + H+ + fa11 => PPi + AMP + Iso-C17:0 CoA in the cytosol. fatty-acid--CoA ligase (Iso-C17:0) (EC 6.2.1.3), no gene assigned.
- Protoporphyrin + Iron(II) mycobactin T <=> Heme + 2 H+ + mycobactin T in the cytosol. Ferrochelatase, no gene assigned.
- Fe2+ + Protoporphyrin <=> Heme + 2 H+ in the cytosol. ferrochelatase, no gene assigned.
- Iron(II) mycobactin T <=> Fe2+ + mycobactin T in the cytosol. Mycobactin Fe transfer, no gene assigned.
- S-Adenosyl-L-methionine + tRNA guanine => S-Adenosyl-homocysteine + H+ + tRNA containing N1-methylguanine in the cytosol. S-Adenosyl-L-methionine:tRNA (guanine-N1-)-methyltransferase (EC 2.1.1.31), no gene assigned.
- S-Adenosyl-L-methionine + tRNA guanine => S-Adenosyl-homocysteine + tRNA containing N7-methylguanine in the cytosol. S-Adenosyl-L-methionine:tRNA (guanine-N7-)-methyltransferase (EC 2.1.1.33), no gene assigned.
- H2O + Penicillin G => H+ + Benzylpenicilloic acid in the cytosol. rxn11599 (EC 3.5.2.6), no gene assigned.
- H2O + Crotonyl-CoA <=> 3-Hydroxybutyryl-CoA in the cytosol. 3-Hydroxybutyryl-CoA-hydratase, no gene assigned.
- NAD + 3-Hydroxybutyryl-CoA <=> NADH + H+ + Acetoacetyl-CoA in the cytosol. 3-Hydroxybutyryl-CoA-reductase, no gene assigned.
- D-Lactate + Menaquinone 7 => Pyruvate + mql7 in the cytosol. D-lactate dehydrogenase (EC 1.1.2.4), no gene assigned.
- D-Lactate + methylmenaquinone 7 => Pyruvate + methymenaquinol 7 in the cytosol. D-lactate dehydrogenase (EC 1.1.2.4), no gene assigned.
- L-Lactate + Menaquinone 7 => Pyruvate + mql7 in the cytosol. L-Lactate dehydrogenase (menaquinone-7) (EC 1.1.2.3), no gene assigned.
- L-Lactate + methylmenaquinone 7 => Pyruvate + methymenaquinol 7 in the cytosol. L-Lactate dehydrogenase (methylmenaquinone-7) (EC 1.1.2.3), no gene assigned.
- L-Proline + Ubiquinone-8 => H+ + 1-Pyrroline-5-carboxylate + Ubiquinol-8 in the cytosol. proline oxidase (EC 1.5.1.2), no gene assigned.
- 2 Undecaprenyl-diphospho-N-acetylmuramoyl--N-acetylglucosamine-L-ala-D-glu-meso-2-6-diaminopimeloyl-D-ala-D-ala => 2 H+ + 2 Bactoprenyl diphosphate + two linked disacharide pentapeptide murein units (uncrosslinked, middle of chain) in the cytosol. Peptidoglycan subunit synthesis, no gene assigned.
- FAD + GLCN <=> FADH2 + 2-Keto-D-gluconic acid in the cytosol. D-Gluconate:(acceptor) 2-oxidoreductase (EC 1.1.99.3), no gene assigned.
- ATP + tRNA uridine + C15812 <=> PPi + AMP + C15811 + tRNA containing s2U in the cytosol. [enzyme]-S-sulfanylcysteine:tRNA-uridine sulfurtransferase(ATP-hydrolysing) (EC 2.8.1.4), no gene assigned.
- H2O + N-Acyl-L-homoserine lactone <=> N-Acyl-L-homoserine in the cytosol. N-acyl-L-homoserine-lactone lactonohydrolase (EC 3.1.1.81), no gene assigned.
- AMP + Cytochrome c3+ + Selenite => 2 H+ + Cytochrome c2+ + Adenylylselenate in the cytosol. AMP,sulfite:(acceptor) oxidoreductase (EC 1.8.99.2), no gene assigned.
- 2 Cytochrome c2+ + Adenylylselenate => AMP + 2 Cytochrome c3+ + Selenite in the cytosol. AMP,sulfite:(acceptor) oxidoreductase (EC 1.8.99.2), no gene assigned.
- 2 H+ + 2 Cytochrome c2+ + Nitrate => H2O + Nitrite + 2 Cytochrome c3+ in the cytosol. Nitrite:(acceptor) oxidoreductase (EC 1.7.99.4), no gene assigned.
- H2O + O2 + Sarcosine => H2O2 + Glyoxalate + Methanamine in the cytosol. sarcosine:oxygen oxidoreductase (deaminating) (EC 1.4.3.19), no gene assigned.
- H2O + Methanamine + Acetylphosphate + trdox <=> Phosphate + 2 H+ + Sarcosine + trdrd in the cytosol. acetyl-phosphate methylamine:thioredoxin disulfide (EC 1.21.4.3), no gene assigned.
- APS + trdrd => AMP + Sulfite + trdox in the cytosol. APSPTi (EC 1.8.4.10), no gene assigned.
- H2S2O3 + O-Acetyl-L-serine + trdrd => Acetate + Sulfite + L-Cysteine + trdox in the cytosol. cysteine synthase (Thiosulfate) (EC 4.2.99.8, 2.5.1.47, 2.5.1.49), no gene assigned.
- trdrd + Ribonucleoside diphosphate => H2O + 2'-Deoxyribonucleoside diphosphate + trdox in the cytosol. 2'-Deoxyribonucleoside diphosphate:oxidized-thioredoxin (EC 1.17.4.1), no gene assigned.
- Ribonucleoside triphosphate + trdrd => H2O + 2'-Deoxyribonucleoside triphosphate + trdox in the cytosol. 2'-Deoxyribonucleoside triphosphate:oxydized-thioredoxin (EC 1.17.4.2), no gene assigned.
- CoA + p-hydroxyphenylpyruvate + 2 ferredoxin (oxidized) 2[4Fe-4S] <=> CO2 + H+ + 4-Hydroxyphenylacetyl-CoA + 2 ferredoxin (reduced) 2[4Fe-4S] in the cytosol. indolepyruvate ferredoxin oxidoreductase (hydroxyphenylpyvurate), no gene assigned.
- ferredoxin (reduced) 2[4Fe-4S] <=> ferredoxin (oxidized) 2[4Fe-4S] in the cytosol. Ech Hydrogenase, no gene assigned.